One subsystem of iYL619_PCP (YeastsModels), a genome-scale metabolic model of Yarrowia lipolytica CLIB122: 6 reactions and 11 genes.

1. Glycolate:oxygen 2-oxidoreductase
   Glycolate + O2 → Glyoxylate + Hydrogen peroxide  (cytoplasm)
   Genes: YALI0D12661g

2. acetyl-CoA:glyoxylate C-acetyltransferase (thioester-hydrolysing, carboxymethyl-forming); L-Malate glyoxylate-lyase (CoA-acetylating)
   Acetyl-CoA + H2O + Glyoxylate → L-Malate + CoA + H+  (cytoplasm)
   Genes: YALI0D19140g or YALI0E15708g

3. (S)-malate:NAD+ oxidoreductase
   L-Malate + NAD+ ⇌ Oxaloacetate + NADH + H+  (cytoplasm)
   Genes: YALI0D16753g or YALI0E14190g

4. acetyl-CoA:oxaloacetate C-acetyltransferase (thioester-hydrolysing)
   Acetyl-CoA + H2O + Oxaloacetate → Citrate + CoA + H+  (cytoplasm)
   Genes: YALI0E00638g or YALI0E02684g

5. citrate hydroxymutase
   Citrate ⇌ Isocitrate  (cytoplasm)
   Genes: YALI0D09361g or YALI0E14949g

6. isocitrate glyoxylate-lyase (succinate-forming)
   Isocitrate → Succinate + Glyoxylate  (cytoplasm)
   Genes: YALI0C16885g or YALI0F31999g

Subsystem: Glyoxylate and dicarboxylate metabolism